Organism: Terracoccus luteus. Proteins placed by automatic annotation (unreviewed entries).

Sub-pathway: sn-glycerol 3-phosphate from glycerol
Step 1 of 1: glycerol kinase (EC 2.7.1.30). Genes: glpK (DFJ68_2717, A0A495Y2S8)
  glycerol + ATP = sn-glycerol 3-phosphate + ADP + H(+) [RHEA:21644]

Pathway: glycerol degradation via glycerol kinase pathway (polyol metabolism) in Terracoccus luteus.
